L-cysteine biosynthesis in Aquirufa nivalisilvae

Class: Amino-acid biosynthesis. Proteins placed by automatic annotation (unreviewed entries).

Sub-pathway: L-cysteine from L-serine
Step 2 of 2: cysteine synthase (EC 2.5.1.47). Genes: cysK (HME7025_02459, A0A2S2DZ63)
  O-acetyl-L-serine + hydrogen sulfide = L-cysteine + acetate [RHEA:14829]
